Pathway: Steroid biosynthesis - Burkholderia savannae
KEGG pathway bsav00100
Organism: Burkholderia savannae (Prokaryotes > Bacteria > Betaproteobacteria > Burkholderia)
Genes are placed on KEGG's reference pathway by orthology. The organism may not use every step.
Class: Metabolism > Lipid metabolism

[Reactions]
- trans,trans-Farnesyl diphosphate => Presqualene diphosphate. 2 trans,trans-Farnesyl diphosphate <=> Diphosphate + Presqualene diphosphate (R00702, EC 2.5.1.21). Catalysed by farnesyl-diphosphate farnesyltransferase: WS86_19945.
- Presqualene diphosphate => Squalene. Presqualene diphosphate + NADPH + H+ <=> Diphosphate + Squalene + NADP+ (R02872, EC 2.5.1.21). Catalysed by farnesyl-diphosphate farnesyltransferase: WS86_19945.
